A pathway in Gallus gallus.

Interactions (the order is not curated; it follows the arrows of the diagram):
1. NOTCH1 leads to HES1
2. NOTCH1 leads to HES7
3. NOTCH1 leads to degradation (inhibited by WNT3A)
4. NOTCH1 leads to MESP2
5. NOTCH1 leads to LFNG
6. HES1 inhibits HES1
7. HES1 leads to degradation (promoted by FGF8)
8. HES7 inhibits HES7
9. HES7 inhibits LFNG
10. HES7 leads to DLL1
11. MESP2 leads to RIPPLY2
12. MESP2 leads to EPHA4
13. RIPPLY2 inhibits MESP2
14. DLL1 -- NOTCH1 (promoted by LFNG; inhibited by LFNG)
15. FGF8 leads to FGF8
16. TBX6 leads to RIPPLY2
17. TBX6 leads to MESP2
18. TBX6 leads to DLL1
19. FGF8 inhibits FGF8
20. FGF8 inhibits MESP2
21. WNT3A leads to TBX6
22. WNT3A inhibits WNT3A
23. WNT3A leads to NOTCH1
24. WNT3A leads to DLL1

Genes and proteins (10): NOTCH1, RIPPLY2, WNT3A, TBX6, FGF8, MESP2, DLL1, LFNG, EPHA4, HES1

Pathway name: Gene regulatory network modeling somitogenesis
Gallus gallus pathway, WikiPathways WP2854
This pathway was inferred from Homo sapiens pathway WP2854.gpml (WP2854_r141756) with a 88.0% conversion rate.
Classified as: regulatory pathway

Reaction scheme of the proposed gene regulatory network (GRN).

The scheme details the full GRN for one cell and part of a neighboring cell for those reactions that involve ligand-receptor interactions like in Delta-Notch signaling or input from the Fgf8 or Wnt3a signal transduction pathways. Color-coded circular areas for each gene symbolize mRNA and protein. For fast changing gene products the transport of mRNA or protein between cytoplasm and nucleus or between cytoplasm and membrane is explicitly simulated, which is indicated by dividing each half-area of the circle again. Regulatory interactions are shown as activating or repressing arrows. Broken lines indicate that the interaction is simulated only in an even more course-grained manner than the other gene regulatory reactions. NICD, which originates through cleavage reactions following DLL1 ligand binding to the NOTCH1 receptor, was assigned a separate symbol to clarify that only the intracellular domain of the Notch receptor acts in the nucleus as a transcription (co)-factor. The (weak) modulating action of LFNG on D/N signaling is shown as dashed lines - (red for the case of inhibiting action, green for the case of a positive effect on the D/N reaction rate.) Arrows pointing to the symbol for the empty set designate decay reactions of a species. We suppressed them for all species' decays except for those decay rates that we assume as controlled by signal transduction pathways. This applies also to the removal of DLL1 and NOTCH1 from the membrane after their binding, resulting in NOTCH1 cleavage and NICD split-off.

Proteins on this pathway have targeted assays available via the CPTAC Assay Portal.

References:
- Tiedemann HB et al. (2012) From dynamic expression patterns to boundary formation in the presomitic mesoderm. PLoS Comput Biol. PMID 22761566